A KEGG organism pathway
Organism: Rhodomicrobium vannielii (Prokaryotes > Bacteria > Alphaproteobacteria > Rhodomicrobium)
Projected from a reference pathway through KEGG orthologs, so not all of it need apply to this organism.

Reaction sequence 1:
1) Pimeloyl-[acyl-carrier protein] => 8-Amino-7-oxononanoate. Pimeloyl-[acyl-carrier protein] + L-Alanine <=> 8-Amino-7-oxononanoate + Acyl-carrier protein + CO2 (R10124, EC 2.3.1.47). Catalysed by 8-amino-7-oxononanoate synthase: Rvan_3461.
2) New starting compound: Pimeloyl-CoA => 8-Amino-7-oxononanoate. Pimeloyl-CoA + L-Alanine <=> 8-Amino-7-oxononanoate + CoA + CO2 (R03210, EC 2.3.1.47). Catalysed by 8-amino-7-oxononanoate synthase: Rvan_3461.
3) 8-Amino-7-oxononanoate => 7,8-Diaminononanoate. S-Adenosyl-L-methionine + 8-Amino-7-oxononanoate <=> S-Adenosyl-4-methylthio-2-oxobutanoate + 7,8-Diaminononanoate (R03231, EC 2.6.1.62). Catalysed by adenosylmethionine---8-amino-7-oxononanoate aminotransferase: Rvan_2867.
4) 7,8-Diaminononanoate => Dethiobiotin. ATP + 7,8-Diaminononanoate + CO2 <=> ADP + Orthophosphate + Dethiobiotin (R03182, EC 6.3.3.3). Catalysed by dethiobiotin synthetase: Rvan_1118.
5) Dethiobiotin => Biotin. Dethiobiotin + Sulfur donor + 2 S-Adenosyl-L-methionine + 2 e- + 2 H+ <=> Biotin + 2 L-Methionine + 2 5'-Deoxyadenosine (R01078, EC 2.8.1.6). Catalysed by biotin synthase: Rvan_3462.

Reaction sequence 2 (genes listed for only part of it):
1) Malonyl-[acyl-carrier protein] => Malonyl-[acp] methyl ester. S-Adenosyl-L-methionine + Malonyl-[acyl-carrier protein] <=> S-Adenosyl-L-homocysteine + Malonyl-[acp] methyl ester (R09543, EC 2.1.1.197). Catalysed by malonyl-CoA O-methyltransferase: Rvan_1610.
2) Malonyl-[acp] methyl ester => 3-Ketoglutaryl-[acp] methyl ester. Malonyl-[acp] methyl ester + Malonyl-[acyl-carrier protein] <=> 3-Ketoglutaryl-[acp] methyl ester + CO2 + Acyl-carrier protein (R10115, EC 2.3.1.179, 2.3.1.41). Catalysed by 3-oxoacyl-[acyl-carrier-protein] synthase I: Rvan_2598; 3-oxoacyl-[acyl-carrier-protein] synthase II: Rvan_0934.
3) 3-Ketoglutaryl-[acp] methyl ester => 3-Hydroxyglutaryl-[acp] methyl ester. 3-Ketoglutaryl-[acp] methyl ester + NADPH + H+ <=> 3-Hydroxyglutaryl-[acp] methyl ester + NADP+ (R10116, EC 1.1.1.100). Catalysed by 3-oxoacyl-[acyl-carrier protein] reductase: Rvan_0041, Rvan_0936, Rvan_2624.
4) 3-Hydroxyglutaryl-[acp] methyl ester => Enoylglutaryl-[acp] methyl ester. 3-Hydroxyglutaryl-[acp] methyl ester <=> Enoylglutaryl-[acp] methyl ester + H2O (R10117, EC 4.2.1.59). Catalysed by 3-hydroxyacyl-[acyl-carrier-protein] dehydratase: Rvan_2005.
5) Enoylglutaryl-[acp] methyl ester => Glutaryl-[acp] methyl ester. Enoylglutaryl-[acp] methyl ester + NADPH + H+ <=> Glutaryl-[acp] methyl ester + NADP+ (R10118, EC 1.3.1.10). Catalysed by enoyl-[acyl-carrier protein] reductase I: Rvan_0455, Rvan_1561, Rvan_2597.
6) Glutaryl-[acp] methyl ester => 3-Ketopimeloyl-[acp] methyl ester. Glutaryl-[acp] methyl ester + Malonyl-[acyl-carrier protein] <=> 3-Ketopimeloyl-[acp] methyl ester + CO2 + Acyl-carrier protein (R10119, EC 2.3.1.179, 2.3.1.41). Catalysed by 3-oxoacyl-[acyl-carrier-protein] synthase I: Rvan_2598; 3-oxoacyl-[acyl-carrier-protein] synthase II: Rvan_0934.
7) 3-Ketopimeloyl-[acp] methyl ester => 3-Hydroxypimeloyl-[acp] methyl ester. 3-Ketopimeloyl-[acp] methyl ester + NADPH + H+ <=> 3-Hydroxypimeloyl-[acp] methyl ester + NADP+ (R10120, EC 1.1.1.100). Catalysed by 3-oxoacyl-[acyl-carrier protein] reductase: Rvan_0041, Rvan_0936, Rvan_2624.
8) 3-Hydroxypimeloyl-[acp] methyl ester => Enoylpimeloyl-[acp] methyl ester. 3-Hydroxypimeloyl-[acp] methyl ester <=> Enoylpimeloyl-[acp] methyl ester + H2O (R10121, EC 4.2.1.59). Catalysed by 3-hydroxyacyl-[acyl-carrier-protein] dehydratase: Rvan_2005.
9) Enoylpimeloyl-[acp] methyl ester => Pimeloyl-[acyl-carrier protein] methyl ester. Enoylpimeloyl-[acp] methyl ester + NADPH + H+ <=> Pimeloyl-[acyl-carrier protein] methyl ester + NADP+ (R10122, EC 1.3.1.10). Catalysed by enoyl-[acyl-carrier protein] reductase I: Rvan_0455, Rvan_1561, Rvan_2597.
10) Pimeloyl-[acyl-carrier protein] methyl ester => Pimeloyl-[acyl-carrier protein]. Reaction R09725. No gene is listed for this step.

Further reactions:
* 8-Amino-7-(carboxyamino)nonanoate => Dethiobiotin. 8-Amino-7-(carboxyamino)nonanoate + ATP <=> Dethiobiotin + ADP + Orthophosphate (R12934, EC 6.3.3.3). Catalysed by dethiobiotin synthetase: Rvan_1118.
* Biotin => Biotinyl-5'-AMP. ATP + Biotin <=> Diphosphate + Biotinyl-5'-AMP (R01074, EC 6.3.4.15). Catalysed by BirA family transcriptional regulator, biotin operon repressor / biotin---[acetyl-CoA-carboxylase] ligase: Rvan_3648.
* Biotinyl-5'-AMP => Holo-[carboxylase]. Biotinyl-5'-AMP + Apo-[carboxylase] <=> AMP + Holo-[carboxylase] (R05145, EC 6.3.4.15). Catalysed by BirA family transcriptional regulator, biotin operon repressor / biotin---[acetyl-CoA-carboxylase] ligase: Rvan_3648.

The pathway described above: Biotin metabolism - Rhodomicrobium vannielii
KEGG pathway rva00780
Class: Metabolism > Metabolism of cofactors and vitamins

Biotin (vitamin H or vitamin B7) is the essential cofactor of biotin-dependent carboxylases, such as pyruvate carboxylase and acetyl-CoA carboxylase. Mammals cannot synthesize biotin, while in bacteria, fungi, and plants it is synthesized from pimelate thioester through different pathways. In E. coli and many organisms, pimelate thioester is derived from malonyl-ACP. The pathway starts with the methylation to malonyl-ACP methyl ester, followed by the fatty acid chain elongation cycle to form pimeloyl-ACP methyl ester, which is then demethylated to form pimeloyl-ACP. Pimeloyl-ACP is converted to biotin through the final four steps in the biotin bicyclic ring assembly, which are conserved among biotin-producing organisms. In B. subtilis, biotin is derived from pimeloyl-ACP formed by oxidative cleavage of long-chain acyl-ACPs. Some bacteria synthesize biotin from pimeloyl-CoA derived from pimelate. Biotin is covalently attached to biotin-dependent carboxylase by biotin protein ligase, also known as holocarboxylase synthase in mammals, to form an active holocarboxylase. After degradation of the biotinylated carboxylase into biocytin, it is further degraded by biotinidase to release free biotin, which is recycled in holocarboxylase synthesis. Biotin is catabolized by beta-oxidation of the valeric acid side chain or oxidation of sulfur in the heterocyclic ring.

Modules complete in this genome:
* Biotin biosynthesis, pimeloyl-ACP/CoA => biotin (M00123)
